# Calcium signaling pathway - Hippoglossus hippoglossus (Atlantic halibut)
KEGG pathway hhip04020
Organism: Hippoglossus hippoglossus (Atlantic halibut) (Eukaryotes > Animals > Fishes > other Teleostei)
Derived from the reference map by orthology, which does not show that the pathway is active here.
Class: Environmental Information Processing > Signal transduction

Ca2+ that enters the cell from the outside is a principal source of signal Ca2+. Entry of Ca2+ is driven by the presence of a large electrochemical gradient across the plasma membrane. Cells use this external source of signal Ca2+ by activating various entry channels with widely different properties. The voltage-operated channels (VOCs) are found in excitable cells and generate the rapid Ca2+ fluxes that control fast cellular processes. There are many other Ca2+-entry channels, such as the receptor-operated channels (ROCs), for example the NMDA (N-methyl-D-aspartate) receptors (NMDARs) that respond to glutamate. There also are second-messenger-operated channels (SMOCs) and store-operated channels (SOCs). The other principal source of Ca2+ for signalling is the internal stores that are located primarily in the endoplasmic/sarcoplasmic reticulum (ER/SR), in which inositol-1,4,5-trisphosphate receptors (IP3Rs) or ryanodine receptors (RYRs) regulate the release of Ca2+. The principal activator of these channels is Ca2+ itself and this process of Ca2+-induced Ca2+ release is central to the mechanism of Ca2+ signalling. Various second messengers or modulators also control the release of Ca2+. IP3, which is generated by pathways using different isoforms of phospholipase C (PLCbeta, delta, epsilon, gamma and zeta), regulates the IP3Rs. Cyclic ADP-ribose (cADPR) releases Ca2+ via RYRs. Nicotinic acid adenine dinucleotide phosphate (NAADP) may activate a distinct Ca2+ release mechanism on separate acidic Ca2+ stores. Ca2+ release via the NAADP-sensitive mechanism may also feedback onto either RYRs or IP3Rs. cADPR and NAADP are generated by CD38. This enzyme might be sensitive to the cellular metabolism, as ATP and NADH inhibit it. The influx of Ca2+ from the environment or release from internal stores causes a very rapid and dramatic increase in cytoplasmic calcium concentration, which has been widely exploited for signal transduction. Some proteins, such as troponin C (TnC) involved in muscle contraction, directly bind to and sense Ca2+. However, in other cases Ca2+ is sensed through intermediate calcium sensors such as calmodulin (CALM).

Interactions and regulation (reference wiring, genes placed by orthology):
Key: -> activation, -| inhibition, => induced expression, =| repressed expression, --- binding, -+- dissociation, ..> indirect effect, -/- lost interaction, ... state change.
slc8a4b group (slc8a4b, slc8a3, slc8a2b, slc8a4a, slc8a2a, 117763643 [SLC8A], 117775338 [SLC8A]) is linked to Sodium cation and Calcium cation (relation type not given)
Calcium cation is linked to plcd3b group (plcd3b, plcd1a, plcd3a, 117754595 [PLCD], 117778911 [PLCD]) and mcu (relation type not given)
plcd3b group is linked to itpr1b group (itpr1b, itpr2, itpr3, 117761880 [ITPR1]) via D-myo-Inositol 1,4,5-trisphosphate
plcd3b group is linked to prkcaa group (prkcaa, prkcg, si:ch73-374l24.1, 117764914 [PRKCB], 117765891 [PRKCB]) via Diacylglycerol
itpr1b group is linked to Calcium cation (relation type not given)
prkcaa group is linked to Calcium cation (relation type not given)
chrm3a group (chrm3a, chrm5a, chrm5b, adrb1, adrb2a, adrb3a, drd1a, drd1b, hrh2a, hrh2b, htr4, htr5ab, htr6, htr7c, adora2aa, adora2ab, adora2b, drd5a, 117752387 [CHRM3], 117774861 [ADRB2], 117760216 [DRD1], 117763031 [HTR4], si:dkey-247m21.3, 117752422 [DRD5], 117775045 [DRD5]) -> gnas group (gnas, gnal, 117761010 [GNAS], 117754091 [GNAL])
gnas group -> adcy2b group (adcy2b, adcy2a, adcy3a, adcy7, adcy8, adcy9a, 117760300 [ADCY1], 117778082 [ADCY1], 117758850 [ADCY3], si:dkey-206f10.1, 117778677 [ADCY8], 117766860 [ADCY9])
adcy2b group is linked to prkacba/prkacaa/prkacbb via 3',5'-Cyclic AMP
prkacba/prkacaa/prkacbb -| pln1 (phosphorylation)
pln1 -| atp2a1l group (atp2a1l, atp2a1, atp2a2a, atp2a2b, atp2a3, si:dkey-28b4.8)
atp2a1l group is linked to Calcium cation (relation type not given)
atp2b1a group (atp2b1a, atp2b2, atp2b3b, 117761023 [ATP2B], 117763625 [ATP2B]) is linked to Calcium cation (relation type not given)
stim1a group (stim1a, stim2a, stim2b, 117774667 [STIM1]) -> orai1b/orai2/117768464 [ORAI1]
orai1b/orai2/117768464 [ORAI1] is linked to Calcium cation (relation type not given)
117773393 [SLN] -| atp2a1l group
The complex of vdac1 group (vdac1, vdac2, vdac3, 117753359 [VDAC2], zgc:56235) + ppifa/117753026 [PPIF] + slc25a4/slc25a5/si:dkey-251i10.1 is linked to Calcium cation (relation type not given)
tnnc1a group (tnnc1a, tnnc2, 117765173 [TNNC1], 117765074 [TNNC2]) is linked to Calcium cation (relation type not given)
cacna1c group (cacna1c, cacna1da, cacna1db, cacna1fa, cacna1fb, 117764596 [CACNA1S]) is linked to Calcium cation (relation type not given)
cacna1c group -> ryr1b group (ryr1b, ryr1a, ryr2a, ryr2b, ryr3, 117755511 [RYR3])
ryr1b group is linked to Calcium cation (relation type not given)
cacna1ab group (cacna1ab, cacna1aa, cacna1ba, cacna1bb, cacna1ea, 117778171 [CACNA1E]) is linked to Calcium cation (relation type not given)
cacna1g group (cacna1g, cacna1ha, cacna1ia, 117765129 [CACNA1I]) is linked to Calcium cation (relation type not given)
chrna7a group (chrna7a, chrna8, chrna11, grin1b, grin1a, grin2aa, grin2ba, grin2bb, grin2ca, grin2da, grin2db, grin3a, grin3ba, p2rx1, p2rx2, p2rx3a, p2rx3b, p2rx4b, p2rx5, p2rx7, 117769382 [CHRNA7], 117776471 [CHRNA7], 117753053 [GRIN2C], 117772337 [P2RX5]) is linked to Calcium cation (relation type not given)
phkg2 group (phkg2, phkg1a, phka1a, phkb, phka2) --- calm1a group (calm1a, calml4a, calm1b, calml4b, calm3a, calm2a, 117761634 [CALM])
calm1a group -> mylk4b group (mylk4b, mylk5, mylk4a, 117752856 [MYLK], 117754929 [MYLK]); pde1ca group (pde1ca, pde1a, pde1cb, 117761473 [PDE1]); adcy3a group (adcy3a, adcy8, 117760300 [ADCY1], 117778082 [ADCY1], 117758850 [ADCY3], si:dkey-206f10.1, 117778677 [ADCY8])
calm1a group is linked to Calcium cation (relation type not given)
calm1a group --- nos1
ppp3cb group (ppp3cb, ppp3ccb, ppp3ca, ppp3r1b, ppp3r1a, 117752252 [PPP3C], 117768571 [PPP3C]) --- calm1a group
ppp3cb group -> nfatc1 group (nfatc1, nfatc2a, nfatc3a, nfatc4, 117777201 [NFATC1], 117761118 [NFATC2], 117763822 [NFATC3]); tfeb (dephosphorylation)
camk1da group (camk1da, camk1b, camk1a, camk1ga, camk1db, camk1gb, camk2b1, camk2d2, camk2b2, camk2a, camk2g2, camk2d1, 117753018 [CAMK2], si:ch73-60h1.1) --- calm1a group
egf group (egf, tgfa, pdgfab, pdgfba, pdgfc, pdgfd, fgf1a, fgf2, fgf7, fgf3, fgf4, fgf22, fgf5, fgf17, fgf20b, fgf16, fgf18a, fgf24, fgf8b, fgf10a, fgf8a, fgf19, fgf21, fgf23, vegfab, vegfba, vegfd, vegfc, ngfb, ngfa, hgfa, hgfb, mst1, gdnfa, 117761949 [PDGFA], 117774933 [FGF1], 117757000 [FGF], 117763752 [FGF], 117767564 [FGF], 117769874 [FGF], 117763751 [FGF23], 117777309 [VEGFC_D], 117767735 [GDNF]) -> egfra group (egfra, erbb2, erbb3a, erbb3b, pdgfra, pdgfrb, fgfr1a, fgfr1b, fgfr2, fgfr3, fgfr4, flt1, kdrl, flt4, kdr, ntrk1, ntrk2a, ntrk2b, ntrk3b, met, mst1rb, ret, 117753648 [EGFR], 117754645 [ERBB4], 117776946 [ERBB4], si:ch211-167j9.5, 117762750 [NTRK3], 117761246 [MST1R])
egfra group -> plcg1/plcg2/117759796 [PLCG1]
plcg1/plcg2/117759796 [PLCG1] is linked to itpr1b group via D-myo-Inositol 1,4,5-trisphosphate
plcg1/plcg2/117759796 [PLCG1] is linked to prkcaa group via Diacylglycerol
f2r group (f2r, bdkrb1, chrm2a, chrm3a, adra1aa, adra1d, hrh1, htr2cl1, htr2aa, htr2b, agtr1b, cckbrb, cckar, ednraa, ednrba, ntsr1, tacr1a, tacr2, tacr3l, tacr3a, avpr1aa, oxtra, oxtrb, ptger1c, ptger3, ptgfr, tbxa2r, ptafr, trhr2, trhrb, trhra, ltb4r2b, cysltr3, cysltr1, grm1b, grm1a, grm5b, grm5a, 117772160 [F2R], 117756511 [BDKRB2], 117756568 [BDKRB2], si:dkey-63b1.1, 117763542 [CHRM2], 117752387 [CHRM3], 117771665 [ADRA1A], 117763217 [ADRA1B], 117769415 [ADRA1B], 117774621 [ADRA1B], 117755421 [GRPR], 117759570 [GRPR], 117774662 [CCKAR], 117755139 [CXCR4], 117778739 [CXCR4], 117751871 [EDNRA], 117755253 [EDNRB], 117769438 [EDNRB], 117771920 [TACR1], 117757038 [AVPR1A], 117775374 [LHCGR], 117765912 [PTGER1], 117771305 [PTGER1], 117764098 [TRHR]) -> gna11b group (gna11b, 117768236 [GNAQ], 117771862 [GNAQ], 117760645 [GNA11], 117768238 [GNA14], 117760644 [GNA15])
gna11b group -> plcb3 group (plcb3, plcb2, plcb1l, 117758565 [PLCB], 117775143 [PLCB])
plcb3 group is linked to itpr1b group via D-myo-Inositol 1,4,5-trisphosphate
plcb3 group is linked to prkcaa group via Diacylglycerol
117755670 [TRBV] -> plcg1/plcg2/117759796 [PLCG1]
plce1 is linked to itpr1b group via D-myo-Inositol 1,4,5-trisphosphate
plce1 is linked to prkcaa group via Diacylglycerol
plce1 is linked to 3',5'-Cyclic AMP (relation type not given)
117763536 [PLCZ] is linked to itpr1b group via D-myo-Inositol 1,4,5-trisphosphate
117763536 [PLCZ] is linked to prkcaa group via Diacylglycerol
casq1a group (casq1a, casq1b, 117754874 [CASQ2], 117774746 [CASQ2]) --- the complex of 117758808 [TRDN] + unm_hu7910/asph + ryr1b group
ptk2bb/117772460 [PTK2B] is linked to Calcium cation (relation type not given)
117753607 [CD38]/117753609 [CD38] is linked to ryr1b group via Cyclic ADP-ribose
117753607 [CD38]/117753609 [CD38] is linked to ATP and NADH (relation type not given)
117753607 [CD38]/117753609 [CD38] is linked to tpcn1/tpcn2 via Nicotinic acid adenine dinucleotide phosphate
tpcn1/tpcn2 is linked to Calcium cation (relation type not given)
sphk2/117762181 [SPHK]/117766735 [SPHK] is linked to Sphingosine 1-phosphate (relation type not given)
1-Phosphatidyl-1D-myo-inositol 3,5-bisphosphate is linked to tpcn1/tpcn2 and mcoln1a group (mcoln1a, mcoln1b, mcoln2, mcoln3b, mcoln3a) (relation type not given)
mcoln1a group is linked to Calcium cation (relation type not given)
itpka group (itpka, itpkb, itpkcb, itpkca, si:ch73-22a13.3) is linked to Calcium cation (relation type not given)

Genes:
unm_hu7910 (117753751): aspartyl/asparaginyl beta-hydroxylase isoform X1 [K00476; EC 1.14.11.16]
asph (117777773): aspartyl/asparaginyl beta-hydroxylase isoform X1 [K00476; EC 1.14.11.16]
phkg2 (117753024): phosphorylase b kinase gamma catalytic chain, liver/testis isoform [K00871; EC 2.7.11.19]
phkg1a (117773232): phosphorylase kinase, gamma 1a (muscle) [K00871; EC 2.7.11.19]
117752856: myosin light chain kinase, smooth muscle-like isoform X1 [K00907; EC 2.7.11.18]
117754929: myosin light chain kinase, smooth muscle-like [K00907; EC 2.7.11.18]
mylk4b (117760149): LOW QUALITY PROTEIN: myosin light chain kinase family member 4 [K00907; EC 2.7.11.18]
mylk5 (117766548): myosin light chain kinase, smooth muscle isoform X1 [K00907; EC 2.7.11.18]
mylk4a (117778656): myosin light chain kinase 2, skeletal/cardiac muscle isoform X1 [K00907; EC 2.7.11.18]
itpka (117755944): inositol-trisphosphate 3-kinase A [K00911; EC 2.7.1.127]
itpkb (117758857): inositol-trisphosphate 3-kinase B isoform X1 [K00911; EC 2.7.1.127]
si:ch73-22a13.3 (117769146): inositol-trisphosphate 3-kinase A [K00911; EC 2.7.1.127]
itpkcb (117772523): inositol-trisphosphate 3-kinase Cb [K00911; EC 2.7.1.127]
itpkca (117773956): inositol-trisphosphate 3-kinase C isoform X1 [K00911; EC 2.7.1.127]
117759796: 1-phosphatidylinositol 4,5-bisphosphate phosphodiesterase gamma-1-like isoform X1 [K01116; EC 3.1.4.11]
plcg1 (117764528): 1-phosphatidylinositol 4,5-bisphosphate phosphodiesterase gamma-1 [K01116; EC 3.1.4.11]
117753607: ADP-ribosyl cyclase/cyclic ADP-ribose hydrolase 1-like [K01242; EC 3.2.2.6, 2.4.99.20]
117753609: ADP-ribosyl cyclase/cyclic ADP-ribose hydrolase 1-like isoform X1 [K01242; EC 3.2.2.6, 2.4.99.20]
calm1a (117755890): calmodulin-1a [K02183]
calml4a (117756187): calmodulin-like protein 4a [K02183]
calm1b (117758839): calmodulin-1b [K02183]
117761634: calglandulin-like [K02183]
calml4b (117763291): calmodulin-like protein 4 [K02183]
calm3a (117773197): calmodulin 3a (phosphorylase kinase, delta) [K02183]
calm2a (117775240): calmodulin 2a (phosphorylase kinase, delta) [K02183]
ngfb (117761064): nerve growth factor [K02582]
ngfa (117764022): neurotrophin-7 [K02582]
si:ch73-374l24.1 (117765921): LOW QUALITY PROTEIN: protein kinase C alpha type [K02677; EC 2.7.11.13]
prkcaa (117765927): protein kinase C, alpha, a isoform X1 [K02677; EC 2.7.11.13]
ntrk1 (117776253): high affinity nerve growth factor receptor isoform X1 [K03176; EC 2.7.10.1]
f2r (117767256): proteinase-activated receptor 1 [K03914]
117772160: proteinase-activated receptor 1-like isoform X1 [K03914]
bdkrb1 (117756510): LOW QUALITY PROTEIN: B1 bradykinin receptor [K03916]
117756511: B2 bradykinin receptor-like [K03916]
117756568: B2 bradykinin receptor-like [K03916]
si:dkey-63b1.1 (117758645): B2 bradykinin receptor [K03916]
chrm2a (117757278): muscarinic acetylcholine receptor M2a [K04130]
117763542: muscarinic acetylcholine receptor M2-like [K04130]
117752387: muscarinic acetylcholine receptor M1 [K04131]
chrm3a (117775543): muscarinic acetylcholine receptor M3 [K04131]
chrm5a (117755506): muscarinic acetylcholine receptor M5a [K04133]
chrm5b (117758601): muscarinic acetylcholine receptor M5b [K04133]
adra1aa (117767444): LOW QUALITY PROTEIN: adrenoceptor alpha 1Aa [K04135]
117771665: alpha-1A adrenergic receptor-like isoform X1 [K04135]
117763217: dopamine D2-like receptor [K04136]
117769415: alpha-1A adrenergic receptor-like [K04136]
117774621: alpha-1A adrenergic receptor-like [K04136]
adra1d (117767889): alpha-1D adrenergic receptor [K04137]
adrb1 (117753159): beta-1 adrenergic receptor [K04141]
adrb2a (117769471): adrenoceptor beta 2, surface a [K04142]
117774861: beta-2 adrenergic receptor-like isoform X1 [K04142]
adrb3a (117768121): adrenoceptor beta 3a [K04143]
117760216: D(1) dopamine receptor-like [K04144]
drd1a (117769484): D(1) dopamine receptor [K04144]
drd1b (117773896): dopamine receptor D1b [K04144]
hrh1 (117762063): histamine H1 receptor [K04149]
hrh2a (117769615): histamine receptor H2a [K04150]
hrh2b (117774753): histamine receptor H2b [K04150]
htr2cl1 (117751765): 5-hydroxytryptamine (serotonin) receptor 2C, G protein-coupled-like 1 [K04157]
htr2aa (117754445): LOW QUALITY PROTEIN: 5-hydroxytryptamine receptor 2A [K04157]
htr2b (117760124): 5-hydroxytryptamine receptor 2B [K04157]
117763031: 5-hydroxytryptamine receptor 4 [K04160]
htr4 (117769419): 5-hydroxytryptamine receptor 4 isoform X1 [K04160]
si:dkey-247m21.3 (117771221): 5-hydroxytryptamine receptor 4 [K04160]
htr5ab (117754153): 5-hydroxytryptamine (serotonin) receptor 5A, genome duplicate b [K04161]
htr6 (117765302): 5-hydroxytryptamine receptor 6 [K04162]
htr7c (117768406): 5-hydroxytryptamine receptor 7 [K04163]
agtr1b (117753690): type-1A angiotensin II receptor [K04166]
117755421: gastrin-releasing peptide receptor-like [K04169]
117759570: gastrin-releasing peptide receptor-like [K04169]
117755139: C-X-C chemokine receptor type 4-like [K04189]
117778739: C-X-C chemokine receptor type 4-like [K04189]
cckbrb (117755468): cholecystokinin receptor [K04194]
117774662: cholecystokinin receptor-like [K04194]
cckar (117779368): cholecystokinin receptor type A [K04194]
117751871: endothelin-1 receptor-like isoform X1 [K04197]
ednraa (117765272): endothelin receptor type Aa [K04197]
117755253: endothelin receptor type B-like [K04198]
117769438: endothelin receptor type B-like [K04198]
ednrba (117778256): endothelin receptor Ba [K04198]
ntsr1 (117765065): neurotensin receptor type 1 [K04211]
tacr1a (117768095): tachykinin receptor 1a [K04222]
117771920: substance-P receptor-like [K04222]
tacr2 (117755428): substance-K receptor [K04223]
tacr3l (117766197): tachykinin receptor 3-like isoform X1 [K04224]
tacr3a (117767835): tachykinin receptor 3a [K04224]
117757038: arg8-vasotocin receptor-like [K04226]
avpr1aa (117763588): arginine vasopressin receptor 1Aa [K04226]
oxtra (117761824): oxytocin receptor [K04229]
oxtrb (117761965): oxytocin receptor like [K04229]
117775374: lutropin-choriogonadotropic hormone receptor-like [K04248]
117765912: prostaglandin E2 receptor EP1 subtype-like [K04258]
ptger1c (117766618): prostaglandin E receptor 1c (subtype EP1) [K04258]
117771305: prostaglandin E2 receptor EP1 subtype-like [K04258]
ptger3 (117760703): prostaglandin E2 receptor EP3 subtype [K04260]
ptgfr (117760490): prostaglandin F2-alpha receptor [K04262]
tbxa2r (117760813): thromboxane A2 receptor isoform X1 [K04264]
adora2aa (117768251): adenosine A2a receptor a [K04266]
adora2ab (117772075): adenosine A2a receptor b [K04266]
adora2b (117774050): adenosine receptor A2b [K04267]
ptafr (117756636): platelet-activating factor receptor [K04279]
trhr2 (117763846): thyrotropin releasing hormone receptor 2 [K04282]
117764098: thyrotropin-releasing hormone receptor-like [K04282]
trhrb (117770974): thyrotropin-releasing hormone receptor b [K04282]
trhra (117777327): thyrotropin-releasing hormone receptor [K04282]
ltb4r2b (117778828): leukotriene B4 receptor 2b [K04297]
cysltr3 (117751893): cysteinyl leukotriene receptor 1 isoform X1 [K04322]
cysltr1 (117769439): cysteinyl leukotriene receptor 1 [K04322]
cacna1ab (117752728): calcium channel, voltage-dependent, P/Q type, alpha 1A subunit, b isoform X1 [K04344]
cacna1aa (117766571): voltage-dependent P/Q-type calcium channel subunit alpha-1A isoform X1 [K04344]
prkacba (117759920): protein kinase, cAMP-dependent, catalytic, beta a isoform X1 [K04345; EC 2.7.11.11]
prkacaa (117765696): protein kinase, cAMP-dependent, catalytic, alpha, genome duplicate a isoform X1 [K04345; EC 2.7.11.11]
prkacbb (117778886): protein kinase, cAMP-dependent, catalytic, beta b isoform X1 [K04345; EC 2.7.11.11]
117752252: serine/threonine-protein phosphatase 2B catalytic subunit alpha isoform isoform X1 [K04348; EC 3.1.3.16]
117768571: serine/threonine-protein phosphatase 2B catalytic subunit gamma isoform-like isoform X1 [K04348; EC 3.1.3.16]
ppp3cb (117769260): serine/threonine-protein phosphatase 2B catalytic subunit beta isoform isoform X1 [K04348; EC 3.1.3.16]
ppp3ccb (117771326): protein phosphatase 3, catalytic subunit, gamma isozyme, b isoform X1 [K04348; EC 3.1.3.16]
ppp3ca (117774128): serine/threonine-protein phosphatase 2B catalytic subunit alpha isoform isoform X1 [K04348; EC 3.1.3.16]
egf (117769534): pro-epidermal growth factor [K04357]
117757000: fibroblast growth factor 6-like [K04358]
fgf7 (117759402): fibroblast growth factor 7 [K04358]
fgf3 (117759443): fibroblast growth factor 3 [K04358]
fgf4 (117759451): fibroblast growth factor 4 [K04358]
fgf22 (117760658): fibroblast growth factor 22 [K04358]
117763752: fibroblast growth factor 6-like [K04358]
fgf5 (117767434): fibroblast growth factor 5 [K04358]
117767564: fibroblast growth factor 10-like [K04358]
fgf17 (117767894): fibroblast growth factor 17 isoform X1 [K04358]
fgf20b (117769004): fibroblast growth factor 20b [K04358]
fgf16 (117769079): fibroblast growth factor 16 [K04358]
fgf18a (117769573): fibroblast growth factor 18a isoform X1 [K04358]
fgf24 (117769652): fibroblast growth factor 24 isoform X1 [K04358]
117769874: fibroblast growth factor 20-like [K04358]
fgf8b (117770794): fibroblast growth factor 8b [K04358]
fgf10a (117772103): fibroblast growth factor 10a [K04358]
fgf8a (117775918): fibroblast growth factor 8 isoform X1 [K04358]
117761949: platelet-derived growth factor subunit A-like isoform X1 [K04359]
pdgfab (117766492): platelet-derived growth factor alpha polypeptide b [K04359]
ntrk2a (117767472): neurotrophic tyrosine kinase, receptor, type 2a isoform X1 [K04360; EC 2.7.10.1]
ntrk2b (117771866): neurotrophic tyrosine kinase, receptor, type 2b [K04360; EC 2.7.10.1]
117753648: melanoma receptor tyrosine-protein kinase-like isoform X1 [K04361; EC 2.7.10.1]
egfra (117777712): epidermal growth factor receptor [K04361; EC 2.7.10.1]
fgfr1a (117767647): fibroblast growth factor receptor 1-A isoform X1 [K04362; EC 2.7.10.1]
fgfr1b (117771314): fibroblast growth factor receptor 1b [K04362; EC 2.7.10.1]
pdgfra (117760248): platelet-derived growth factor receptor alpha isoform X1 [K04363; EC 2.7.10.1]
nfatc1 (117770333): nuclear factor of activated T-cells, cytoplasmic 1 [K04446]
117777201: nuclear factor of activated T-cells, cytoplasmic 1-like [K04446]
117753018: calcium/calmodulin-dependent protein kinase type II subunit gamma-like isoform X1 [K04515; EC 2.7.11.17]
camk2b1 (117768514): calcium/calmodulin-dependent protein kinase (CaM kinase) II beta 1 isoform X1 [K04515; EC 2.7.11.17]
camk2d2 (117770808): calcium/calmodulin-dependent protein kinase type II delta 2 chain isoform X1 [K04515; EC 2.7.11.17]
camk2b2 (117771908): calcium/calmodulin-dependent protein kinase type II subunit beta isoform X1 [K04515; EC 2.7.11.17]
camk2a (117774683): calcium/calmodulin-dependent protein kinase type II subunit alpha isoform X1 [K04515; EC 2.7.11.17]
camk2g2 (117775463): calcium/calmodulin-dependent protein kinase type II subunit gamma isoform X1 [K04515; EC 2.7.11.17]
camk2d1 (117779173): calcium/calmodulin-dependent protein kinase type II delta 1 chain isoform X1 [K04515; EC 2.7.11.17]
grm1b (117756137): metabotropic glutamate receptor 1b isoform X1 [K04603]
grm1a (117758227): metabotropic glutamate receptor 1 isoform X1 [K04603]
grm5b (117773203): metabotropic glutamate receptor 5b [K04604]
grm5a (117773989): glutamate receptor, metabotropic 5a [K04604]
117761010: guanine nucleotide-binding protein G(s) subunit alpha-like [K04632]
gnas (117764555): guanine nucleotide-binding protein G(s) subunit alpha [K04632]
117754091: guanine nucleotide-binding protein G(olf) subunit alpha [K04633]
gnal (117777652): guanine nucleotide-binding protein G(olf) subunit alpha [K04633]
117768236: guanine nucleotide-binding protein G(q) subunit alpha [K04634]
117771862: guanine nucleotide-binding protein G(q) subunit alpha-like [K04634]
gna11b (117755958): guanine nucleotide-binding protein subunit alpha-11b isoform X1 [K04635]
117760645: guanine nucleotide-binding protein G(q) subunit alpha isoform X1 [K04635]
117768238: guanine nucleotide-binding protein subunit alpha-14 [K04636]
117760644: guanine nucleotide-binding protein subunit alpha-15 [K04637]
117762181: sphingosine kinase 1-like [K04718; EC 2.7.1.91]
117766735: sphingosine kinase 1 [K04718; EC 2.7.1.91]
sphk2 (117776406): sphingosine kinase 2 [K04718; EC 2.7.1.91]
chrna7a (117759359): neuronal acetylcholine receptor subunit alpha-7a [K04809]
chrna8 (117766706): neuronal acetylcholine receptor subunit alpha-7 isoform X1 [K04809]
117769382: neuronal acetylcholine receptor subunit alpha-7-like [K04809]
chrna11 (117770541): cholinergic receptor, nicotinic, alpha 11 [K04809]
117776471: neuronal acetylcholine receptor subunit alpha-7-like isoform X1 [K04809]
cacna1ba (117767807): calcium channel, voltage-dependent, N type, alpha 1B subunit, a isoform X1 [K04849]
cacna1bb (117772243): LOW QUALITY PROTEIN: voltage-dependent N-type calcium channel subunit alpha-1B [K04849]
cacna1c (117757229): voltage-dependent L-type calcium channel subunit alpha-1C isoform X1 [K04850]
cacna1da (117761329): calcium channel, voltage-dependent, L type, alpha 1D subunit, a isoform X1 [K04851]
cacna1db (117765094): voltage-dependent L-type calcium channel subunit alpha-1D isoform X1 [K04851]
cacna1ea (117760173): voltage-dependent calcium channel R type alpha-1E [K04852]
117778171: voltage-dependent calcium channel R type alpha-1E [K04852]
cacna1fa (117764489): voltage-dependent L-type calcium channel subunit alpha-1D isoform X1 [K04853]
cacna1fb (117765247): calcium channel, voltage-dependent, L type, alpha 1F subunit [K04853]
cacna1g (117752454): voltage-dependent T-type calcium channel subunit alpha-1G isoform X1 [K04854]
cacna1ha (117766714): voltage-dependent T-type calcium channel subunit alpha-1H isoform X1 [K04855]
117765129: voltage-dependent calcium channel T type alpha-1I [K04856]
cacna1ia (117766665): voltage-dependent T-type calcium channel subunit alpha-1I isoform X1 [K04856]
117764596: voltage-dependent calcium channel L type alpha-1S [K04857]
117761880: inositol 1,4,5-triphosphate receptor type 1 [K04958]
itpr1b (117762136): inositol 1,4,5-trisphosphate receptor type 1 isoform X1 [K04958]
itpr2 (117763343): inositol 1,4,5-trisphosphate receptor type 2 isoform X1 [K04959]
itpr3 (117764635): inositol 1,4,5-trisphosphate receptor type 3 isoform X1 [K04960]
ryr1b (117772371): ryanodine receptor 1b isoform X1 [K04961]
ryr1a (117774331): ryanodine receptor 1 isoform X1 [K04961]
ryr2a (117752376): ryanodine receptor 2 isoform X1 [K04962]
ryr2b (117775542): ryanodine receptor 2 [K04962]
117755511: ryanodine receptor 3 [K04963]
ryr3 (117758598): ryanodine receptor 3 [K04963]
mcoln1a (117762295): mucolipin-1a isoform X1 [K04992]
mcoln1b (117766469): mucolipin-1 [K04992]
mcoln2 (117759917): mucolipin 2 [K04993]
mcoln3b (117759744): mucolipin 3 [K04994]
mcoln3a (117777721): mucolipin 3 [K04994]
erbb2 (117752732): receptor tyrosine-protein kinase erbB-2 isoform X1 [K05083; EC 2.7.10.1]
erbb3a (117761286): receptor tyrosine-protein kinase erbB-3a [K05084; EC 2.7.10.1]
erbb3b (117764120): receptor tyrosine-protein kinase erbB-3b [K05084; EC 2.7.10.1]
117754645: receptor tyrosine-protein kinase erbB-4-like isoform X1 [K05085; EC 2.7.10.1]
117776946: receptor tyrosine-protein kinase erbB-4-like isoform X1 [K05085; EC 2.7.10.1]
pdgfrb (117769118): platelet-derived growth factor receptor beta isoform X1 [K05089; EC 2.7.10.1]
si:ch211-167j9.5 (117773414): tyrosine kinase receptor Cad96Ca [K05093; EC 2.7.10.1]
fgfr2 (117775137): fibroblast growth factor receptor 2 isoform X1 [K05093; EC 2.7.10.1]
fgfr3 (117755965): fibroblast growth factor receptor 3 isoform X1 [K05094; EC 2.7.10.1]
fgfr4 (117774371): fibroblast growth factor receptor 4 [K05095; EC 2.7.10.1]
flt1 (117753707): vascular endothelial growth factor receptor 1 isoform X1 [K05096; EC 2.7.10.1]
kdrl (117769340): vascular endothelial growth factor receptor kdr-like isoform X1 [K05096; EC 2.7.10.1]
flt4 (117768812): vascular endothelial growth factor receptor 3 [K05097; EC 2.7.10.1]
kdr (117759682): vascular endothelial growth factor receptor 2 isoform X1 [K05098; EC 2.7.10.1]
met (117763003): hepatocyte growth factor receptor [K05099; EC 2.7.10.1]
117761246: macrophage-stimulating protein receptor-like isoform X1 [K05100; EC 2.7.10.1]
mst1rb (117761993): macrophage-stimulating protein receptor isoform X1 [K05100; EC 2.7.10.1]
ntrk3b (117753535): NT-3 growth factor receptor isoform X1 [K05101; EC 2.7.10.1]
117762750: NT-3 growth factor receptor-like [K05101; EC 2.7.10.1]
ret (117775765): proto-oncogene tyrosine-protein kinase receptor Ret isoform X1 [K05126; EC 2.7.10.1]
grin1b (117768562): glutamate receptor ionotropic, NMDA 1b isoform X1 [K05208]
grin1a (117771492): glutamate receptor ionotropic, NMDA 1a isoform X1 [K05208]
grin2aa (117766314): glutamate receptor ionotropic, NMDA 2A isoform X1 [K05209]
grin2ba (117766213): glutamate receptor ionotropic, NMDA 2B isoform X1 [K05210]
grin2bb (117768515): glutamate receptor, ionotropic, N-methyl D-aspartate 2B, genome duplicate b isoform X1 [K05210]
117753053: glutamate receptor ionotropic, NMDA 2C-like [K05211]
grin2ca (117765849): LOW QUALITY PROTEIN: glutamate receptor, ionotropic, N-methyl D-aspartate 2Ca [K05211]
grin2da (117770913): glutamate receptor ionotropic, NMDA 2D [K05212]
grin2db (117777361): glutamate receptor ionotropic, NMDA 2D isoform X1 [K05212]
grin3a (117772089): glutamate receptor ionotropic, NMDA 3A [K05213]
grin3ba (117756023): glutamate receptor ionotropic, NMDA 3B [K05214]
p2rx1 (117774103): P2X purinoceptor 1 isoform X1 [K05215]
p2rx2 (117768133): P2X purinoceptor 2 isoform X1 [K05216]
p2rx3a (117768797): P2X purinoceptor 3a [K05217]
p2rx3b (117774121): P2X purinoceptor 3b [K05217]
p2rx4b (117767464): P2X purinoceptor 4b [K05218]
117772337: P2X purinoceptor 5-like [K05219]
p2rx5 (117774043): P2X purinoceptor 5 [K05219]
p2rx7 (117767635): P2X purinoceptor 7 isoform X1 [K05220]
vegfab (117758896): vascular endothelial growth factor Ab isoform X1 [K05448]
vegfba (117769240): vascular endothelial growth factor A isoform X1 [K05448]
vegfd (117759571): vascular endothelial growth factor D isoform X1 [K05449]
vegfc (117774061): vascular endothelial growth factor C [K05449]
117777309: vascular endothelial growth factor C/D [K05449]
pdgfc (117769592): platelet-derived growth factor C isoform X1 [K05450]
pdgfd (117773035): platelet-derived growth factor D isoform X1 [K05450]
117767735: glial cell derived neurotrophic factor [K05452]
gdnfa (117772097): glial cell line-derived neurotrophic factor [K05452]
hgfa (117757219): hepatocyte growth factor a isoform X1 [K05460]
hgfb (117762738): hepatocyte growth factor [K05460]
117752422: D(5)-like dopamine receptor [K05840]
drd5a (117762037): D(1B) dopamine receptor [K05840]
117775045: D(1)-like dopamine receptor [K05840]
slc8a4b (117752240): solute carrier family 8 member 4b isoform X1 [K05849]
slc8a3 (117756662): sodium/calcium exchanger 3 isoform X1 [K05849]
117763643: sodium/calcium exchanger 1-like isoform X1 [K05849]
slc8a2b (117773280): sodium/calcium exchanger 2b [K05849]
slc8a4a (117774025): solute carrier family 8 member 4a [K05849]
slc8a2a (117774759): sodium/calcium exchanger 2a isoform X1 [K05849]
117775338: sodium/calcium exchanger 1-like [K05849]
atp2b1a (117757176): plasma membrane calcium-transporting ATPase 1a isoform X1 [K05850; EC 7.2.2.10]
117761023: plasma membrane calcium-transporting ATPase 1-like isoform X1 [K05850; EC 7.2.2.10]
atp2b2 (117761123): plasma membrane calcium-transporting ATPase 2 isoform X1 [K05850; EC 7.2.2.10]
117763625: plasma membrane calcium-transporting ATPase 1-like [K05850; EC 7.2.2.10]
atp2b3b (117765386): plasma membrane calcium-transporting ATPase 3b isoform X1 [K05850; EC 7.2.2.10]
pln1 (117776337): phospholamban [K05852]
atp2a1l (117752736): ATPase sarcoplasmic/endoplasmic reticulum Ca2+ transporting 1, like [K05853; EC 7.2.2.10]
atp2a1 (117766723): sarcoplasmic/endoplasmic reticulum calcium ATPase 1 isoform X1 [K05853; EC 7.2.2.10]
atp2a2a (117768193): sarcoplasmic/endoplasmic reticulum calcium ATPase 2 isoform X1 [K05853; EC 7.2.2.10]
atp2a2b (117772072): sarcoplasmic/endoplasmic reticulum calcium ATPase 2b [K05853; EC 7.2.2.10]
si:dkey-28b4.8 (117772156): sarcoplasmic/endoplasmic reticulum calcium ATPase 2 [K05853; EC 7.2.2.10]
atp2a3 (117774088): sarcoplasmic/endoplasmic reticulum calcium ATPase 1 isoform X1 [K05853; EC 7.2.2.10]
plcd3b (117752384): 1-phosphatidylinositol 4,5-bisphosphate phosphodiesterase delta-3-A [K05857; EC 3.1.4.11]
plcd1a (117753775): 1-phosphatidylinositol 4,5-bisphosphate phosphodiesterase delta-1a isoform X1 [K05857; EC 3.1.4.11]
117754595: 1-phosphatidylinositol 4,5-bisphosphate phosphodiesterase delta-4-like [K05857; EC 3.1.4.11]
plcd3a (117767036): 1-phosphatidylinositol 4,5-bisphosphate phosphodiesterase delta-3-A isoform X1 [K05857; EC 3.1.4.11]
117778911: 1-phosphatidylinositol 4,5-bisphosphate phosphodiesterase delta-1-like isoform X1 [K05857; EC 3.1.4.11]
plcb3 (117752236): 1-phosphatidylinositol 4,5-bisphosphate phosphodiesterase beta-3 [K05858; EC 3.1.4.11]
plcb2 (117756460): 1-phosphatidylinositol 4,5-bisphosphate phosphodiesterase beta-2 [K05858; EC 3.1.4.11]
plcb1l (117758564): 1-phosphatidylinositol 4,5-bisphosphate phosphodiesterase beta-1 isoform X1 [K05858; EC 3.1.4.11]
117758565: 1-phosphatidylinositol 4,5-bisphosphate phosphodiesterase beta-4-like isoform X1 [K05858; EC 3.1.4.11]
117775143: 1-phosphatidylinositol 4,5-bisphosphate phosphodiesterase beta-1 [K05858; EC 3.1.4.11]
plcg2 (117763823): 1-phosphatidylinositol 4,5-bisphosphate phosphodiesterase gamma-2 [K05859; EC 3.1.4.11]
plce1 (117752436): 1-phosphatidylinositol 4,5-bisphosphate phosphodiesterase epsilon-1 isoform X1 [K05860; EC 3.1.4.11]
117763536: 1-phosphatidylinositol 4,5-bisphosphate phosphodiesterase zeta-1-like [K05861; EC 3.1.4.11]
vdac1 (117774288): voltage-dependent anion channel protein 1 [K05862]
slc25a4 (117763344): solute carrier family 25 (mitochondrial adenine nucleotide translocator), member 4/5/6/31 [K05863]
slc25a5 (117769576): solute carrier family 25 (mitochondrial adenine nucleotide translocator), member 4/5/6/31 [K05863]
si:dkey-251i10.1 (117774913): solute carrier family 25 (mitochondrial adenine nucleotide translocator), member 4/5/6/31 [K05863]
tnnc1a (117764961): troponin C type 1a (slow) [K05865]
117765173: troponin C, slow skeletal and cardiac muscles-like [K05865]
si:ch73-60h1.1 (117759836): calcium/calmodulin-dependent protein kinase type IV [K05869; EC 2.7.11.17]
ptk2bb (117758326): protein tyrosine kinase 2 beta, b isoform X1 [K05871; EC 2.7.10.2]
117772460: protein-tyrosine kinase 2-beta-like isoform X1 [K05871; EC 2.7.10.2]
ppp3r1b (117764690): calcineurin subunit B type 1b [K06268]
ppp3r1a (117775266): calcineurin subunit B type 1 [K06268]
phka1a (117751949): phosphorylase b kinase regulatory subunit alpha, skeletal muscle isoform isoform X1 [K07190]
phkb (117752999): phosphorylase b kinase regulatory subunit beta isoform X1 [K07190]
phka2 (117759210): phosphorylase b kinase regulatory subunit alpha, liver isoform isoform X1 [K07190]
117760300: adenylate cyclase type 1-like isoform X1 [K08041; EC 4.6.1.1]
117778082: adenylate cyclase type 1-like isoform X1 [K08041; EC 4.6.1.1]
adcy2b (117770401): adenylate cyclase type 2b isoform X1 [K08042; EC 4.6.1.1]
adcy2a (117777130): adenylate cyclase type 2 [K08042; EC 4.6.1.1]
117758850: adenylate cyclase type 3-like isoform X1 [K08043; EC 4.6.1.1]
adcy3a (117777341): adenylate cyclase type 3 [K08043; EC 4.6.1.1]
adcy7 (117759592): adenylate cyclase type 7 isoform X1 [K08047; EC 4.6.1.1]
si:dkey-206f10.1 (117758266): adenylate cyclase type 8 [K08048; EC 4.6.1.1]
adcy8 (117778572): adenylate cyclase type 8 [K08048; EC 4.6.1.1]
117778677: adenylate cyclase type 8-like [K08048; EC 4.6.1.1]
adcy9a (117761437): adenylate cyclase type 9 isoform X1 [K08049; EC 4.6.1.1]
117766860: adenylate cyclase type 9-like [K08049; EC 4.6.1.1]
tgfa (117761975): protransforming growth factor alpha isoform X1 [K08774]
camk1da (117757245): calcium/calmodulin-dependent protein kinase type 1D [K08794; EC 2.7.11.17]
camk1b (117761413): calcium/calmodulin-dependent protein kinase type 1 isoform X1 [K08794; EC 2.7.11.17]
camk1a (117761962): calcium/calmodulin-dependent protein kinase type 1 [K08794; EC 2.7.11.17]
camk1ga (117762261): calcium/calmodulin-dependent protein kinase IGa isoform X1 [K08794; EC 2.7.11.17]
camk1db (117763868): calcium/calmodulin-dependent protein kinase 1Db [K08794; EC 2.7.11.17]
camk1gb (117764352): calcium/calmodulin-dependent protein kinase IGb [K08794; EC 2.7.11.17]
117753026: peptidyl-prolyl cis-trans isomerase A-like [K09565; EC 5.2.1.8]
ppifa (117775223): peptidylprolyl isomerase Fa [K09565; EC 5.2.1.8]
117755670: T-cell receptor beta chain V region [K10785]
117765074: troponin C, skeletal muscle-like [K12042]
tnnc2 (117765075): troponin C, skeletal muscle [K12042]
nos1 (117768184): nitric oxide synthase, brain isoform X1 [K13240; EC 1.14.13.39]
pde1ca (117753618): calcium/calmodulin-dependent 3',5'-cyclic nucleotide phosphodiesterase 1A isoform X1 [K13755; EC 3.1.4.17]
pde1a (117754435): calcium/calmodulin-dependent 3',5'-cyclic nucleotide phosphodiesterase 1A isoform X1 [K13755; EC 3.1.4.17]
117761473: calcium/calmodulin-dependent 3',5'-cyclic nucleotide phosphodiesterase 1B-like isoform X1 [K13755; EC 3.1.4.17]
pde1cb (117778254): calcium/calmodulin-dependent 3',5'-cyclic nucleotide phosphodiesterase 1A isoform X1 [K13755; EC 3.1.4.17]
tpcn2 (117759413): two pore calcium channel protein 2 [K14077]
117753359: voltage-dependent anion channel protein 2 [K15040]
vdac2 (117776021): voltage-dependent anion channel protein 2 [K15040]
vdac3 (117767716): voltage-dependent anion channel protein 3 [K15041]
zgc:56235 (117772254): voltage-dependent anion channel protein 3 [K15041]
tfeb (117761484): transcription factor EB isoform X1 [K15590]
117768464: calcium release-activated calcium channel protein 1 [K16056]
orai1b (117772261): calcium release-activated calcium channel protein 1 [K16056]
orai2 (117773930): calcium release-activated calcium channel protein 2 [K16057]
stim1a (117773379): stromal interaction molecule 1 [K16059]
117774667: stromal interaction molecule 1 [K16059]
tpcn1 (117767232): two pore calcium channel protein 1 [K16896]
117761118: nuclear factor of activated T-cells, cytoplasmic 2-like [K17332]
nfatc2a (117764347): nuclear factor of activated T-cells, cytoplasmic 2 isoform X1 [K17332]
nfatc3a (117759368): nuclear factor of activated T-cells, cytoplasmic 3 isoform X1 [K17333]
117763822: nuclear factor of activated T-cells, cytoplasmic 3-like [K17333]
nfatc4 (117778808): nuclear factor of activated T-cells, cytoplasmic 4 isoform X1 [K17334]
pdgfba (117759349): putative mediator of RNA polymerase II transcription subunit 26 isoform X1 [K17386]
stim2a (117762637): stromal interaction molecule 2 [K18196]
stim2b (117779369): stromal interaction molecule 2 [K18196]
fgf1a (117769640): putative fibroblast growth factor 1 [K18496]
117774933: putative fibroblast growth factor 1 [K18496]
fgf2 (117769009): fibroblast growth factor 2 [K18497]
117764914: protein kinase C beta type isoform X1 [K19662; EC 2.7.11.13]
117765891: protein kinase C beta type-like isoform X1 [K19662; EC 2.7.11.13]
prkcg (117777363): protein kinase C alpha type [K19663; EC 2.7.11.13]
mcu (117775944): calcium uniporter protein, mitochondrial [K20858]
fgf23 (117756999): fibroblast growth factor 23 [K22428]
117763751: fibroblast growth factor 23-like [K22428]
fgf21 (117753335): fibroblast growth factor 21 [K22429]
fgf19 (117759446): fibroblast growth factor 19 [K22603]
117773393: sarcolipin [K22642]
mst1 (117762119): hepatocyte growth factor-like protein [K23441]
117754874: calsequestrin-2-like [K23445]
117774746: calsequestrin-2-like [K23445]
117758808: triadin [K23449]
casq1a (117778928): calsequestrin 1 [K23468]
casq1b (117779111): calsequestrin 1 [K23468]
